Pathway: Drug metabolism - cytochrome P450 - Pangasianodon hypophthalmus (striped catfish)
KEGG pathway phyp00982
Organism: Pangasianodon hypophthalmus (striped catfish) (Eukaryotes > Animals > Fishes > Siluriformes)
The steps and any description are KEGG's general ones. This genome's genes are matched to them by orthology.
Class: Metabolism > Xenobiotics biodegradation and metabolism

Reactions
- Morphine (BAN) => Morphine-3-glucuronide. Morphine + UDP-glucuronate <=> Morphine-3-glucuronide + UDP (R08262, EC 2.4.1.17). Catalysed by glucuronosyltransferase: 113525355, 113525880, 113528030, 113531294, 113531432, ugt5e1 (113534863), 113535586.
- Morphine (BAN) => Morphine-6-glucuronide. Morphine + UDP-glucuronate <=> Morphine-6-glucuronide + UDP (R08263, EC 2.4.1.17). Catalysed by glucuronosyltransferase: 113525355, 113525880, 113528030, 113531294, 113531432, ugt5e1, 113535586.
- Codeine (USP) => Codeine-6-glucuronide. UDP-glucuronate + Codeine <=> UDP + Codeine-6-glucuronide (R08261, EC 2.4.1.17). Catalysed by glucuronosyltransferase: 113525355, 113525880, 113528030, 113531294, 113531432, ugt5e1, 113535586.
- Tamoxifen (INN) => Tamoxifen N-oxide. Tamoxifen + Oxygen + NADPH + H+ <=> Tamoxifen N-oxide + NADP+ + H2O (R08266, EC 1.14.13.8). Catalysed by dimethylaniline monooxygenase (N-oxide forming) / hypotaurine monooxygenase: 113545285, 113545311.
- Aldophosphamide => 4-Glutathionyl cyclophosphamide. Aldophosphamide + Glutathione <=> 4-Glutathionyl cyclophosphamide + H2O (R08280, EC 2.5.1.18). Catalysed by glutathione S-transferase: 113525098, gstt2 (113525108), 113528316, mgst1 (113531779), gstt1b (113535661), mgst3b (113541959), gsta.1 (113542005), gsto1 (113543512), mgst3a (113546877); glutathione S-transferase kappa 1: 113533953, 113533954; glutathione S-transferase P: gstp1 (113530137).
- Aldophosphamide => Alcophosphamide. Aldophosphamide + NADH + H+ <=> Alcophosphamide + NAD+ (R08281, EC 1.1.1.1). Catalysed by S-(hydroxymethyl)glutathione dehydrogenase / alcohol dehydrogenase: 113524432, 113524435, 113544755, adh5 (113547188).
- Aldophosphamide => Carboxyphosphamide. Aldophosphamide + NAD+ + H2O <=> Carboxyphosphamide + NADH + H+ (R08282, EC 1.2.1.5). Catalysed by aldehyde dehydrogenase (NAD(P)+): aldh3b1 (113528369).
- Aldophosphamide => Carboxyphosphamide. Aldophosphamide + NADP+ + H2O <=> Carboxyphosphamide + NADPH + H+ (R08283, EC 1.2.1.5). Catalysed by aldehyde dehydrogenase (NAD(P)+): aldh3b1.
- 2-Phenyl-1,3-propanediol monocarbamate => 3-Carbamoyl-2-phenylpropionaldehyde. 2-Phenyl-1,3-propanediol monocarbamate + NAD+ <=> 3-Carbamoyl-2-phenylpropionaldehyde + NADH + H+ (R08306, EC 1.1.1.1). Catalysed by S-(hydroxymethyl)glutathione dehydrogenase / alcohol dehydrogenase: 113524432, 113524435, 113544755, adh5.
- 3-Carbamoyl-2-phenylpropionaldehyde => 3-Carbamoyl-2-phenylpropionic acid. 3-Carbamoyl-2-phenylpropionaldehyde + NAD+ + H2O <=> 3-Carbamoyl-2-phenylpropionic acid + NADH + H+ (R08307, EC 1.2.1.5). Catalysed by aldehyde dehydrogenase (NAD(P)+): aldh3b1.
- 4-Hydroxy-5-phenyltetrahydro-1,3-oxazin-2-one => 5-Phenyl-1,3-oxazinane-2,4-dione. 4-Hydroxy-5-phenyltetrahydro-1,3-oxazin-2-one + NAD+ <=> 5-Phenyl-1,3-oxazinane-2,4-dione + NADH + H+ (R08310, EC 1.1.1.1). Catalysed by S-(hydroxymethyl)glutathione dehydrogenase / alcohol dehydrogenase: 113524432, 113524435, 113544755, adh5.
- Didemethylcitalopram => Citalopram aldehyde. Didemethylcitalopram + H2O + Oxygen <=> Citalopram aldehyde + Ammonia + Hydrogen peroxide (R08348, EC 1.4.3.4). Catalysed by monoamine oxidase: maoa (113525579), si:ch211-127i16.2 (113544102).
- Citalopram aldehyde => Citalopram propionic acid. Citalopram aldehyde + H2O + Oxygen <=> Citalopram propionic acid + Hydrogen peroxide (R08349, EC 1.2.3.1). Catalysed by aldehyde oxidase: aox6 (113524277).
- Demethylcitalopram => Citalopram aldehyde. Demethylcitalopram + Oxygen + H2O <=> Citalopram aldehyde + Methylamine + Hydrogen peroxide (R08347, EC 1.4.3.4). Catalysed by monoamine oxidase: maoa, si:ch211-127i16.2.
- Citalopram (USP/INN) => Citalopram aldehyde. Citalopram + Oxygen + H2O <=> Citalopram aldehyde + Dimethylamine + Hydrogen peroxide (R08346, EC 1.4.3.4). Catalysed by monoamine oxidase: maoa, si:ch211-127i16.2.
